EMBL GEMs Halomonas boliviensis LC1: 4 hydroxyphenylacetate catabolism
Organism: Halomonas boliviensis LC1
8 reactions and 4 genes.
The model file names no subsystems; reactions are grouped by the subsystem or pathway that their identifiers have in BiGG, VMH, KEGG or MetaCyc, so a group may be only a fragment of its pathway.

1. 4 hydroxyphenylacetate 3 monooxygenase FADH2, EC 1.14.14.9
   Flavin adenine dinucleotide reduced + O2 + 4-Hydroxyphenylacetate -> Flavin adenine dinucleotide oxidized + H2O + 3-4-Dihydroxyphenylacetate  (cytosol)
   Genes: WP_007112322.1

2. 3 4 dihydroxyphenylacetate 2 3 dioxygenase, EC 1.13.11.15
   O2 + 3-4-Dihydroxyphenylacetate -> H+ + 2-Hydroxy-5-carboxymethylmuconate-Semialdehyde  (cytosol)
   Genes: WP_007112682.1

3. 4 carboxy 2 hydroxymuconate 6 semialdehyde dehydrogenase, EC 1.2.1.60
   H2O + Nicotinamide adenine dinucleotide + 2-Hydroxy-5-carboxymethylmuconate-Semialdehyde -> 2 H+ + Nicotinamide adenine dinucleotide - reduced + 5-Carboxymethyl-2-hydroxymuconate  (cytosol)

4. 5 carboxymethyl 2 hydroxymuconate delta isomerase, EC 5.3.3.10
   5-Carboxymethyl-2-hydroxymuconate -> 5-Carboxy-2-oxohept-3-enedioate  (cytosol)

5. 5 carboxy 2 oxohept 3 enedioate decarboxylation
   H+ + 5-Carboxy-2-oxohept-3-enedioate -> CO2 + 2-Hydroxyhepta-2-4-dienedioate  (cytosol)
   Genes: WP_007113916.1

6. 2hh24dd hydratase
   H2O + 2-Hydroxyhepta-2-4-dienedioate -> 4-Hydroxy-2-ketopimelate  (cytosol)

7. 4h2kpi Lyase, EC 4.1.2.52
   4-Hydroxy-2-ketopimelate -> Pyruvate + Succinic semialdehyde  (cytosol)

8. 4 hydroxyphenylacetate 3 monooxygenase nadh, EC 1.14.14.9
   H+ + Nicotinamide adenine dinucleotide - reduced + O2 + 4-Hydroxyphenylacetate -> H2O + Nicotinamide adenine dinucleotide + 3-4-Dihydroxyphenylacetate  (cytosol)
   Genes: WP_007111974.1 or WP_007112322.1

Genes: WP_007112322.1, WP_007112682.1, WP_007111974.1, WP_007113916.1